Guanine degradation in Caballeronia terrestris

Class: Purine metabolism. Proteins placed by automatic annotation (unreviewed entries).

Sub-pathway: xanthine from guanine
Step 1 of 1: guanine deaminase (EC 3.5.4.3). Genes: AWB67_01020 (A0A158G149)
  guanine + H2O + H(+) = xanthine + NH4(+) [RHEA:14665]
